Glutathione metabolism in Sula dactylatra

Class: Sulfur metabolism. Proteins placed by automatic annotation (unreviewed entries).

Member: gamma-glutamyltransferase (EC 2.3.2.2); glutathione gamma-glutamate hydrolase (EC 3.4.19.13). Genes: Ggt1 (SULDAC_R04732, A0A851A9F6)
  an N-terminal (5-L-glutamyl)-[peptide] + an alpha-amino acid = 5-L-glutamyl amino acid + an N-terminal L-alpha-aminoacyl-[peptide] [RHEA:23904]
  an S-substituted glutathione + H2O = an S-substituted L-cysteinylglycine + L-glutamate [RHEA:59468]
  glutathione + H2O = L-cysteinylglycine + L-glutamate [RHEA:28807]
Member: glutathione gamma-glutamate hydrolase (EC 3.4.19.13); gamma-glutamyltransferase (EC 2.3.2.2). Genes: Ggt5 (SULDAC_R11607, A0A851AC49)
  glutathione + H2O = L-cysteinylglycine + L-glutamate [RHEA:28807]
  an N-terminal (5-L-glutamyl)-[peptide] + an alpha-amino acid = 5-L-glutamyl amino acid + an N-terminal L-alpha-aminoacyl-[peptide] [RHEA:23904]
  an S-substituted glutathione + H2O = an S-substituted L-cysteinylglycine + L-glutamate [RHEA:59468]
